Organism: Trabulsiella guamensis ATCC 49490. Proteins placed by automatic annotation (unreviewed entries).

Sub-pathway: putrescine from agmatine
Step 1 of 1: agmatinase (EC 3.5.3.11). Genes: speB (GTGU_02848, A0A085A5G7)
  agmatine + H2O = urea + putrescine [RHEA:13929]

Pathway: putrescine biosynthesis via agmatine pathway (amine and polyamine biosynthesis) in Trabulsiella guamensis ATCC 49490.
